(R)-mevalonate biosynthesis in Dendrobium catenatum

Class: Metabolic intermediate biosynthesis. Proteins placed by automatic annotation (unreviewed entries).

Sub-pathway: (R)-mevalonate from acetyl-CoA
Step 3 of 3: hydroxymethylglutaryl-CoA reductase (NADPH) (EC 1.1.1.34). Genes: HMGR (MA16_Dca011755, A0A2I0WEH1)
  (R)-mevalonate + 2 NADP(+) + CoA = (3S)-3-hydroxy-3-methylglutaryl-CoA + 2 NADPH + 2 H(+) [RHEA:15989]

Not placed at a step:
Other members. Genes: HMGR (MA16_Dca015960, A0A2I0VUZ2), HMG3 (MA16_Dca007942, A0A2I0XJB4)
